Pfreii (Penicillium-GEMs): L-arginine biosynthesis I (via L-ornithine)
Organism: Penicillium freii
8 reactions and 10 genes.
The model file names no subsystems; reactions are grouped by the subsystem or pathway that their identifiers have in BiGG, VMH, KEGG or MetaCyc, so a group may be only a fragment of its pathway.

1. no name ENZRXN3O-1591 (ARGSUCCINSYN-RXN)
   ATP (ATP_CCO-CYTOSOL) + L-citrulline (L-CITRULLINE_CCO-CYTOSOL) + L-aspartate (L-ASPARTATE_CCO-CYTOSOL) -> H+ (PROTON_CCO-CYTOSOL) + diphosphate + AMP + L-arginino-succinate
   Genes: KUM61130.1

2. no name ARGSUCCINLYA-ENZRXN (ARGSUCCINLYA-RXN)
   L-arginino-succinate -> L-arginine (ARG_CCO-CYTOSOL) + fumarate (FUM_CCO-CYTOSOL)
   Genes: KUM65634.1

3. no name N-ACETYLGLUTPREDUCT-ENZRXN (N-ACETYLGLUTPREDUCT-RXN)
   H+ (PROTON_CCO-CYTOSOL) + NADPH + N-acetylglutamyl-phosphate -> NADP+ + phosphate (Pi_CCO-CYTOSOL) + N-acetyl-L-glutamate 5-semialdehyde
   Genes: KUM66514.1

4. no name ENZRXN3O-1580 (ACETYLORNTRANSAM-RXN)
   L-glutamate (GLT_CCO-CYTOSOL) + N-acetyl-L-glutamate 5-semialdehyde -> N-acetyl-L-ornithine + 2-oxoglutarate
   Genes: KUM63125.1

5. no name ENZRXN-1341 (ACETYLORNDEACET-RXN)
   N-acetyl-L-ornithine + H2O -> acetate + L-ornithine (L-ORNITHINE_CCO-CYTOSOL)
   Genes: KUM60294.1

6. no name ENZRXN66-581 (CARBPSYN-RXN)
   H2O + 2 ATP (ATP_CCO-CYTOSOL) + L-glutamine (GLN_CCO-CYTOSOL) + hydrogencarbonate -> L-glutamate (GLT_CCO-CYTOSOL) + phosphate (Pi_CCO-CYTOSOL) + 2 H+ (PROTON_CCO-CYTOSOL) + 2 ADP (ADP_CCO-CYTOSOL) + carbamoyl phosphate
   Genes: KUM58012.1 or (KUM59036.1 and KUM58820.1)

7. no name ENZRXN-22266 (N-ACETYLTRANSFER-RXN)
   L-glutamate (GLT_CCO-CYTOSOL) + acetyl-CoA -> CoA + H+ (PROTON_CCO-CYTOSOL) + N-acetyl-L-glutamate
   Genes: KUM59278.1 or KUM59875.1

8. no name ACETYLGLUTKIN-ENZRXN (ACETYLGLUTKIN-RXN)
   N-acetyl-L-glutamate + ATP (ATP_CCO-CYTOSOL) -> N-acetylglutamyl-phosphate + ADP (ADP_CCO-CYTOSOL)
   Genes: KUM66514.1

Genes: KUM60294.1, KUM61130.1, KUM65634.1, KUM63125.1, KUM59278.1, KUM59875.1, KUM66514.1, KUM58012.1, KUM59036.1, KUM58820.1